Tyrosine metabolism in Clostridiales incertae sedis nov ERR2221283
Subsystem of AGORA2 Clostridiales incertae sedis nov ERR2221283, a genome-scale metabolic model of Clostridiales incertae sedis nov ERR2221283, version 2.01. It holds 5 reactions and 30 genes.

- 4-fumarylacetoacetate(2-) + H2O => Acetoacetate + Fumarate + H+ in the cytosol. Fumarylacetoacetase (EC 3.7.1.2), encoded by Clostridiales_incertae_sedis_nov_ERR2221283.RAST.CDS.1901. Rhea 10247; KEGG R01364; MetaNetX MNXR99706.
- L-Arogenate + NAD+ <=> CO2 + NADH + L-tyrosine in the cytosol. Arogenate dehydrogenase (NAD+) (EC 1.3.1.43), encoded by Clostridiales_incertae_sedis_nov_ERR2221283.RAST.CDS.2157. MetaNetX MNXR7251.
- L-Arogenate + NADP+ <=> CO2 + NADPH + L-tyrosine in the cytosol. Arogenate dehydrogenase (NADP+) (EC 1.3.1.78), encoded by Clostridiales_incertae_sedis_nov_ERR2221283.RAST.CDS.2157. MetaNetX MNXR8606.
- 2-Oxoglutarate + L-tyrosine <=> 3-(4-hydroxyphenyl)pyruvate + L-glutamate in the cytosol. Tyrosine Transaminase (EC 2.6.1.1, 2.6.1.5, 2.6.1.57, 2.6.1.9), encoded by (Clostridiales_incertae_sedis_nov_ERR2221283.RAST.CDS.2810 or Clostridiales_incertae_sedis_nov_ERR2221283.RAST.CDS.1278 or Clostridiales_incertae_sedis_nov_ERR2221283.RAST.CDS.243 or Clostridiales_incertae_sedis_nov_ERR2221283.RAST.CDS.586 or Clostridiales_incertae_sedis_nov_ERR2221283.RAST.CDS.2774) or (Clostridiales_incertae_sedis_nov_ERR2221283.RAST.CDS.2810 or Clostridiales_incertae_sedis_nov_ERR2221283.RAST.CDS.1278 or Clostridiales_incertae_sedis_nov_ERR2221283.RAST.CDS.243 or Clostridiales_incertae_sedis_nov_ERR2221283.RAST.CDS.586 or Clostridiales_incertae_sedis_nov_ERR2221283.RAST.CDS.2774) or Clostridiales_incertae_sedis_nov_ERR2221283.RAST.CDS.597 or (Clostridiales_incertae_sedis_nov_ERR2221283.RAST.CDS.1278 or Clostridiales_incertae_sedis_nov_ERR2221283.RAST.CDS.447 or Clostridiales_incertae_sedis_nov_ERR2221283.RAST.CDS.2387 or Clostridiales_incertae_sedis_nov_ERR2221283.RAST.CDS.843 or Clostridiales_incertae_sedis_nov_ERR2221283.RAST.CDS.2033 or Clostridiales_incertae_sedis_nov_ERR2221283.RAST.CDS.2209 or Clostridiales_incertae_sedis_nov_ERR2221283.RAST.CDS.2021 or Clostridiales_incertae_sedis_nov_ERR2221283.RAST.CDS.616 or Clostridiales_incertae_sedis_nov_ERR2221283.RAST.CDS.997 or Clostridiales_incertae_sedis_nov_ERR2221283.RAST.CDS.243 or Clostridiales_incertae_sedis_nov_ERR2221283.RAST.CDS.1420 or Clostridiales_incertae_sedis_nov_ERR2221283.RAST.CDS.100 or Clostridiales_incertae_sedis_nov_ERR2221283.RAST.CDS.955 or Clostridiales_incertae_sedis_nov_ERR2221283.RAST.CDS.2810 or Clostridiales_incertae_sedis_nov_ERR2221283.RAST.CDS.3482 or Clostridiales_incertae_sedis_nov_ERR2221283.RAST.CDS.3211 or Clostridiales_incertae_sedis_nov_ERR2221283.RAST.CDS.2711 or Clostridiales_incertae_sedis_nov_ERR2221283.RAST.CDS.329 or Clostridiales_incertae_sedis_nov_ERR2221283.RAST.CDS.5 or Clostridiales_incertae_sedis_nov_ERR2221283.RAST.CDS.2980 or Clostridiales_incertae_sedis_nov_ERR2221283.RAST.CDS.3321 or Clostridiales_incertae_sedis_nov_ERR2221283.RAST.CDS.2774 or Clostridiales_incertae_sedis_nov_ERR2221283.RAST.CDS.1719 or Clostridiales_incertae_sedis_nov_ERR2221283.RAST.CDS.586 or Clostridiales_incertae_sedis_nov_ERR2221283.RAST.CDS.248 or Clostridiales_incertae_sedis_nov_ERR2221283.RAST.CDS.1618). KEGG R00734; MetaNetX MNXR105000.
- NAD+ + Prephenate => 3-(4-hydroxyphenyl)pyruvate + CO2 + NADH in the cytosol. prephenate dehydrogenase (EC 1.3.1.12), encoded by Clostridiales_incertae_sedis_nov_ERR2221283.RAST.CDS.2159. MetaNetX MNXR4402.